Organism: Sisymbrium irio
Source: PlantRegMap
Method: promoter scan with the factor's binding motif, no further support

Genes with the motif in their promoter (370):
676747480, 676714210, 676758370, 676756440, 676764192, 676764064, 676729810, 676715308, 676724332, 676770268, 676708470, 676724466, 676772250, 676764194, 676708554, 676750558, 676736002, 676705002, 676746580, 676722810, 676778550, 676743386, 676754448, 676770892, 676761680,
676744662, 676728806, 676769316, 676793772, 676782472, 676772166, 676746792, 676722508, 676789186, 676716746, 676706940, 676789184, 676740094, 676750314, 676723482, 676763986, 676776140, 676758272, 676764796, 676764360, 676754474, 676767828, 676715412, 676764146, 676781322,
676790256, 676715236, 676782984, 676794128, 676760640, 676709218, 676721442, 676759820, 676711038, 676794216, 676708462, 676779150, 676747500, 676740734, 676745266, 676754944, 676740904, 676725268, 676712298, 676756972, 676756416, 676735666, 676744606, 676751288, 676779206,
676718444, 676772294, 676713636, 676771180, 676712690, 676721486, 676709836, 676732312, 676736164, 676715688, 676736556, 676776172, 676716458, 676750196, 676701020, 676732910, 676754320, 676746790, 676762120, 676717244, 676757106, 676775182, 676738042, 676722954, 676726088,
676711366, 676780852, 676704512, 676741058, 676786936, 676731778, 676781326, 676725402, 676790080, 676711682, 676778394, 676734992, 676794078, 676726218, 676776210, 676704338, 676755948, 676716332, 676785212, 676729768, 676762034, 676746740, 676749128, 676708076, 676794780,
676780606, 676711436, 676743262, 676712482, 676755082, 676730932, 676746132, 676735664, 676736770, 676729030, 676718026, 676787820, 676726146, 676732310, 676745192, 676786934, 676780526, 676773778, 676742564, 676759070, 676783380, 676792212, 676714522, 676753766, 676782390,
676761714, 676742512, 676738358, 676762308, 676755506, 676717592, 676745704, 676773734, 676766642, 676736598, 676788522, 676776262, 676726366, 676762828, 676712136, 676761468, 676719650, 676755992, 676768934, 676787166, 676765702, 676777746, 676707642, 676766228, 676757608,
676766478, 676760064, 676726300, 676708012, 676717456, 676734726, 676790108, 676776876, 676766226, 676774820, 676736744, 676740916, 676725708, 676781936, 676760626, 676740582, 676740264, 676710440, 676775184, 676794598, 676710394, 676730098, 676793472, 676732972, 676707700,
676708412, 676737414, 676758000, 676736296, 676739820, 676780156, 676721610, 676766022, 676780516, 676789330, 676745962, 676703176, 676738380, 676777656, 676748928, 676753710, 676727192, 676730066, 676749214, 676703078, 676719400, 676708120, 676774798, 676729880, 676755816,
676749108, 676790982, 676753712, 676774176, 676761570, 676772356, 676758736, 676781748, 676724582, 676713472, 676713922, 676716804, 676772960, 676772326, 676727704, 676738432, 676776724, 676750808, 676711646, 676783416, 676769562, 676732500, 676780854, 676721202, 676731324,
676713420, 676749880, 676709640, 676705154, 676740342, 676747172, 676757966, 676734878, 676777898, 676737430, 676754310, 676776570, 676753778, 676702950, 676720736, 676762382, 676703700, 676725452, 676744336, 676784996, 676732294, 676724480, 676710526, 676709442, 676791382,
676751414, 676794218, 676720308, 676775548, 676737180, 676755558, 676768612, 676764520, 676730852, 676778214, 676700300, 676781508, 676757464, 676757548, 676776556, 676735324, 676782224, 676734830, 676734566, 676748914, 676769560, 676773208, 676786714, 676780160, 676768192,
676739264, 676747412, 676752420, 676761466, 676786506, 676768614, 676791042, 676787550, 676713176, 676762896, 676746772, 676756096, 676783932, 676732718, 676743422, 676790898, 676760628, 676768236, 676777278, 676777064, 676720734, 676747850, 676698156, 676791838, 676762110,
676713164, 676723828, 676718080, 676714878, 676776562, 676789542, 676743824, 676746130, 676767738, 676777032, 676720306, 676775748, 676747516, 676737554, 676744764, 676764580, 676713238, 676742534, 676785584, 676732502, 676761406, 676757108, 676706462, 676726400, 676707646,
676731542, 676731674, 676791548, 676769996, 676732466, 676773478, 676754818, 676715666, 676762172, 676696418, 676754312, 676706800, 676744698, 676720762, 676716466, 676713450, 676715512, 676786270, 676726350, 676781852

Regulon: 676780246 targets
